Organism: Vibrio quintilis. Proteins placed by automatic annotation (unreviewed entries).

Member: aldose 1-epimerase (EC 5.1.3.3). Genes: galM (VQ7734_01142, A0A1M7YS04)
  alpha-D-glucose = beta-D-glucose [RHEA:10264]

Pathway: hexose metabolism (carbohydrate metabolism) in Vibrio quintilis.
